Novobiocin biosynthesis - Thermococcus eurythermalis
KEGG pathway teu00401
Organism: Thermococcus eurythermalis (Prokaryotes > Archaea > Methanobacteriota > Thermococcus)
Derived from the reference map by orthology, which does not show that the pathway is active here.
Class: Metabolism > Biosynthesis of other secondary metabolites

[Reactions]
* L-Tyrosine <=> 3-(4-Hydroxyphenyl)pyruvate. L-Tyrosine + 2-Oxoglutarate <=> 3-(4-Hydroxyphenyl)pyruvate + L-Glutamate (R00734, EC 2.6.1.1, 2.6.1.9). Catalysed by aspartate aminotransferase: TEU_00135; histidinol-phosphate aminotransferase: TEU_09250.
